5-phospho-alpha-D-ribose 1-diphosphate biosynthesis in Micromonospora robiginosa

Class: Metabolic intermediate biosynthesis. Proteins placed by automatic annotation (unreviewed entries).

Sub-pathway: 5-phospho-alpha-D-ribose 1-diphosphate from D-ribose 5-phosphate (route I)
Step 1 of 1: ribose-phosphate diphosphokinase (EC 2.7.6.1). Genes: prs (H1D33_10360, A0A7L6BBC4)
  D-ribose 5-phosphate + ATP = 5-phospho-alpha-D-ribose 1-diphosphate + AMP + H(+) [RHEA:15609]
